Photorespiration

Organism: Arabidopsis lyrata
Source: Plant Reactome R-ALY-1119312; GO: photorespiration (GO:0009853)

Inferred computationally, by protein orthology, from the curated rice pathway; names of forms and residue numbers follow that pathway's proteins.

Parent pathway: Metabolism and regulation

Steps (the source gives no order; links and order are inferred where one step's product is used by another):

(1) glycolate+O2 -> glyoxylate+H2O2
glycolate → glyoxylate
Location: peroxisomal matrix
Catalysed by: GLO, (S)-2-hydroxy-acid oxidase activity (EC 1.1.3.15)
Where:
  GLO = any of Homologues of Glycolate oxidase, LOC9318936
  Homologues of Glycolate oxidase = any of fgenesh1_pm.C_scaffold_60000002, scaffold_202808.1, LOC9321110
Followed by: step 4, step 2

(2) serine+glyoxylate -> glycine+hydroxypyruvate
L-Ser + glyoxylate → hydroxypyruvate + Gly
Location: peroxisomal matrix
Catalysed by: LOC9321937, L-serine:glyoxylate transaminase activity (EC 2.6.1.45)
Where:
  L-Ser = L-serine
  hydroxypyruvate = 3-hydroxypyruvic acid
  Gly = glycine
Followed by: step 3

(3) hydroxypyruvate+NADH -> glycerate+NAD+
hydroxypyruvate + NADH → glycerate + NAD+
Location: peroxisomal matrix
Catalysed by: LOC9324707, hydroxypyruvate reductase (NADH) activity (EC 1.1.1.29)
Where:
  glycerate = D-glyceric acid

(4) glyoxylate+glutamate -> glycine+alpha-ketoglutarate
L-Glu + glyoxylate → Gly + 2OG
Location: peroxisomal matrix
Catalysed by: Homologues of GGAT, glycine:2-oxoglutarate transaminase activity (EC 2.6.1.4)
Where:
  L-Glu = L-glutamic acid
  2OG = 2-oxoglutarate(2-)
  Homologues of GGAT = any of LOC9329338, AOAT2

(5) D-ribulose-1,5-bisphosphate+O2 -> 2-phosphoglycolate+3-phosphoglycerate
D-ribulose-1,5-bisphosphate + O2 → 2-phosphoglycolate + 3PG
Location: chloroplast
Catalysed by: RuBisCO, ribulose-bisphosphate carboxylase activity (EC 4.1.1.39)
Where:
  D-ribulose-1,5-bisphosphate = D-ribose 1,5-bisphosphate
  2-phosphoglycolate = 2-phosphoglycolic acid
  3PG = 3-phosphonato-D-glycerate(3-)
  RuBisCO = complex of Homologues of rbcS, Ghost homologue of rbcL
  Homologues of rbcS = any of fgenesh2_kg.7__3569__AT5G38430.1, LOC9304848, LOC9324639
Followed by: step 6

(6) 2-phosphoglycolate+H2O -> glycolate+phosphate
2-phosphoglycolate + H2O → glycolate + phosphate
Location: chloroplast
Catalysed by: LOC9299396, phosphoglycolate phosphatase activity (EC 3.1.3.18)
Where:
  glycolate = glycolic acid

(7) glycine+5,10-CH2-THF -> serine+THF
Gly + 5,10-methylene-THF → L-Ser + THF
Location: mitochondrial matrix
Where:
  5,10-methylene-THF = (6R)-5,10-methylenetetrahydrofolate(2-)
  THF = (6S)-5,6,7,8-tetrahydrofolate(2-)
Followed by: step 8

(8) glycine+NAD+THF -> 5,10-ch2-THF+CO2+NH3+NADH
Gly + NAD+ + THF → 5,10-methylene-THF + CO2 + NADH + NH3
Location: mitochondrial matrix
Catalysed by: GDC, glycine dehydrogenase (decarboxylating) activity (EC 1.4.4.2)
Where:
  GDC = complex of GDC-H, Homologues of 2-oxoglutarate dehydrogenase, Homologues of GDC-P, LOC9325963
  GDC-H = any of LOC9317442, Homologues of GDC-H
  Homologues of GDC-H = any of LOC9327055, LOC9317460
  Homologues of 2-oxoglutarate dehydrogenase = any of fgenesh2_kg.1__3892__AT1G48030.2, LOC9321261
  Homologues of GDC-P = any of LOC9316808, LOC9303284
Followed by: step 7

(9) glycerate+ATP -> 3-phosphoglycerate+ADP
glycerate + ATP → ADP + 3PG
Location: chloroplast

Participating genes (20): AOAT2, LOC9299396, LOC9303284, LOC9304848, LOC9316808, LOC9317442, LOC9317460, LOC9318936, LOC9321110, LOC9321261, LOC9321937, LOC9324639, LOC9324707, LOC9325963, LOC9327055, LOC9329338, fgenesh1_pm.C_scaffold_60000002, fgenesh2_kg.1__3892__AT1G48030.2, fgenesh2_kg.7__3569__AT5G38430.1, scaffold_202808.1